# Nitrotoluene degradation - Legionella micdadei
KEGG pathway tmc00633
Organism: Legionella micdadei (Prokaryotes > Bacteria > other Gammaproteobacteria > Legionella)
Derived from the reference map by orthology, which does not show that the pathway is active here.
Class: Metabolism > Xenobiotics biodegradation and metabolism

Reactions
Trinitrotoluene => 4-Hydroxylamino-2,6-dinitrotoluene. Trinitrotoluene + 2 NADPH + 2 H+ <=> 4-Hydroxylamino-2,6-dinitrotoluene + 2 NADP+ + H2O (R08014, EC 1.-.-.-). Catalysed by N-ethylmaleimide reductase: nemA (LMI_0634).
Trinitrotoluene => 4-Hydroxylamino-2,6-dinitrotoluene. Trinitrotoluene + 2 NADH + 2 H+ <=> 4-Hydroxylamino-2,6-dinitrotoluene + 2 NAD+ + H2O (R08017, EC 1.-.-.-). Catalysed by N-ethylmaleimide reductase: nemA.
Trinitrotoluene => 2-Hydroxylamino-4,6-dinitrotoluene. Trinitrotoluene + 2 NADH + 2 H+ <=> 2-Hydroxylamino-4,6-dinitrotoluene + 2 NAD+ + H2O (R08042, EC 1.-.-.-). Catalysed by N-ethylmaleimide reductase: nemA.
